Coenzyme A biosynthesis in Aestuariibaculum marinum

Class: Cofactor biosynthesis. Proteins placed by automatic annotation (unreviewed entries).

Sub-pathway: CoA from (R)-pantothenate
Step 1 of 5: pantothenate kinase (EC 2.7.1.33). Genes: coaX (ICJ85_14990, A0A8J6Q6V4)
  (R)-pantothenate + ATP = (R)-4'-phosphopantothenate + ADP + H(+) [RHEA:16373]
Step 3 of 5: phosphopantothenoylcysteine decarboxylase (EC 4.1.1.36); phosphopantothenate--cysteine ligase (CTP) (EC 6.3.2.5). Genes: coaBC (ICJ85_03660, A0A8J6U4P7)
  N-[(R)-4-phosphopantothenoyl]-L-cysteine + H(+) = (R)-4'-phosphopantetheine + CO2 [RHEA:16793]
  (R)-4'-phosphopantothenate + L-cysteine + CTP = N-[(R)-4-phosphopantothenoyl]-L-cysteine + CMP + diphosphate + H(+) [RHEA:19397]
Step 4 of 5: pantetheine-phosphate adenylyltransferase (EC 2.7.7.3). Genes: coaD (ICJ85_09330, A0A8J6Q609)
  (R)-4'-phosphopantetheine + ATP + H(+) = 3'-dephospho-CoA + diphosphate [RHEA:19801]
Step 5 of 5: dephospho-CoA kinase (EC 2.7.1.24). Genes: coaE (ICJ85_03630, A0A8J6PTL9)
  3'-dephospho-CoA + ATP = ADP + CoA + H(+) [RHEA:18245]
